Arginine biosynthesis in Glaciihabitans INWT7

Genome GCF_014217685.1 (Actinomycetota); 12 of 12 orthologous groups present.

- ArgA, N-acetylglutamate synthase (COG1246; EC 2.3.1.1): F1C58_RS06830 (WP_185203671.1, 154 aa), F1C58_RS14685 (WP_185201789.1, 166 aa)
- ArgJ, Glutamate N-acetyltransferase (ornithine transacetylase) (COG1364; EC 2.3.1.1;EC 2.3.1.35): F1C58_RS12960 (WP_185201490.1, 383 aa)
- ArgB, N-acetylglutamate kinase (COG0548; EC 2.7.2.8): F1C58_RS12955 (WP_185201489.1, 298 aa)
- ArgC, N-acetyl-gamma-glutamylphosphate reductase (COG0002; EC 1.2.1.38): F1C58_RS12965 (WP_185201491.1, 347 aa)
- ArgD, Acetylornithine aminotransferase (COG0160; EC 2.6.1.11): F1C58_RS00245 (WP_185202075.1, 450 aa), F1C58_RS05725 (WP_185203336.1, 449 aa), F1C58_RS06000 (WP_185203422.1, 440 aa), F1C58_RS11255 (WP_185201198.1, 454 aa)
- ArgD, Acetylornithine aminotransferase (COG4992; EC 2.6.1.11;EC 2.6.1.17): F1C58_RS00595 (WP_185202138.1, 404 aa), F1C58_RS12950 (WP_185201488.1, 399 aa)
- ArgE, Acetylornithine deacetylase (COG0624; EC 3.5.1.16): F1C58_RS03540 (WP_185202645.1, 410 aa), F1C58_RS05890 (WP_185203393.1, 441 aa), F1C58_RS06805 (WP_185203667.1, 469 aa), F1C58_RS07145 (WP_185203721.1, 437 aa), F1C58_RS09385 (WP_185200866.1, 414 aa), F1C58_RS09925 (WP_185200957.1, 423 aa), F1C58_RS11940 (WP_185201316.1, 365 aa)
- CarA, Carbamoylphosphate synthase small subunit (COG0505; EC 6.3.5.5): F1C58_RS08190 (WP_185200662.1, 390 aa)
- CarB, Carbamoylphosphate synthase large subunit (COG0458; EC 6.3.5.5): F1C58_RS04525 (WP_185202957.1, 329 aa), F1C58_RS08185 (WP_185200661.1, 1105 aa)
- ArgF, Ornithine carbamoyltransferase (COG0078; EC 2.1.3.3): F1C58_RS12945 (WP_185201487.1, 306 aa)
- ArgG, Argininosuccinate synthase (COG0137; EC 6.3.4.5): F1C58_RS12940 (WP_185201486.1, 401 aa)
- ArgH, Argininosuccinate lyase (COG0165; EC 4.3.2.1): F1C58_RS12935 (WP_185201485.1, 478 aa)
